Organism: Scleroderma citrinum Foug A. Proteins placed by automatic annotation (unreviewed entries).

Other members. Genes: SCLCIDRAFT_1222829 (A0A0C3DBD9)

Pathway: glycerol degradation via glycerol kinase pathway (polyol metabolism) in Scleroderma citrinum Foug A.
